Organism: Solanum lycopersicum. Proteins placed by automatic annotation (unreviewed entries).

Sub-pathway: protein N(6)-(lipoyl)lysine from octanoyl-[acyl-carrier-protein]
Step 2 of 2: lipoyl synthase (EC 2.8.1.8). Genes: LOC101258875 (A0A3Q7HFP0), LIP1P (A0A3Q7JEZ0)
  [[Fe-S] cluster scaffold protein carrying a second [4Fe-4S](2+) cluster] + N(6)-octanoyl-L-lysyl-[protein] + 2 oxidized [2Fe-2S]-[ferredoxin] + 2 S-adenosyl-L-methionine + 4 H(+) = [[Fe-S] cluster scaffold protein] + N(6)-[(R)-dihydrolipoyl]-L-lysyl-[protein] + 4 Fe(3+) + 2 hydrogen sulfide + 2 5'-deoxyadenosine + 2 L-methionine + 2 reduced [2Fe-2S]-[ferredoxin] [RHEA:16585]

Not placed at a step:
Other members. Genes: LOC101266992 (A0A3Q7FQC0), LOC101244660 (A0A3Q7GAS6)

Pathway: protein lipoylation via endogenous pathway (protein modification) in Solanum lycopersicum.
